Glycerolipid metabolism in Muntiacus muntjak

Class: Lipid metabolism. Proteins placed by automatic annotation (unreviewed entries).

Member: diacylglycerol kinase (ATP) (EC 2.7.1.107). Genes: FD754_001520 (A0A5N3W7F2)
  a 1,2-diacyl-sn-glycerol + ATP = a 1,2-diacyl-sn-glycero-3-phosphate + ADP + H(+) [RHEA:10272]
Member: diacylglycerol kinase (ATP) (EC 2.7.1.107). Genes: FD754_002453 (A0A5N3WAU7)
  a 1,2-diacyl-sn-glycerol + ATP = a 1,2-diacyl-sn-glycero-3-phosphate + ADP + H(+) [RHEA:10272]
  1,2-di-(9Z-octadecenoyl)-sn-glycerol + ATP = 1,2-di-(9Z-octadecenoyl)-sn-glycero-3-phosphate + ADP + H(+) [RHEA:40327]
Member: diacylglycerol kinase (ATP) (EC 2.7.1.107). Genes: FD754_014199 (A0A5N3VJI4)
  a 1,2-diacyl-sn-glycerol + ATP = a 1,2-diacyl-sn-glycero-3-phosphate + ADP + H(+) [RHEA:10272]
  1,2-di-(9Z-octadecenoyl)-sn-glycerol + ATP = 1,2-di-(9Z-octadecenoyl)-sn-glycero-3-phosphate + ADP + H(+) [RHEA:40327]
  1-octadecanoyl-2-(5Z,8Z,11Z,14Z-eicosatetraenoyl)-sn-glycerol + ATP = 1-octadecanoyl-2-(5Z,8Z,11Z,14Z-eicosatetraenoyl)-sn-glycero-3-phosphate + ADP + H(+) [RHEA:40323]
Member: diacylglycerol kinase (ATP) (EC 2.7.1.107); alkylglycerol kinase (EC 2.7.1.93). Genes: FD754_004815 (A0A5N3WFW6)
  a 1,2-diacyl-sn-glycerol + ATP = a 1,2-diacyl-sn-glycero-3-phosphate + ADP + H(+) [RHEA:10272]
  1,2-di-(9Z-octadecenoyl)-sn-glycerol + ATP = 1,2-di-(9Z-octadecenoyl)-sn-glycero-3-phosphate + ADP + H(+) [RHEA:40327]
  1-octadecanoyl-2-(5Z,8Z,11Z,14Z-eicosatetraenoyl)-sn-glycerol + ATP = 1-octadecanoyl-2-(5Z,8Z,11Z,14Z-eicosatetraenoyl)-sn-glycero-3-phosphate + ADP + H(+) [RHEA:40323]
  1,2-didecanoyl-sn-glycerol + ATP = 1,2-didecanoyl-sn-glycero-3-phosphate + ADP + H(+) [RHEA:43428]
  a 1-O-alkyl-sn-glycerol + ATP = a 1-O-alkyl-sn-glycero-3-phosphate + ADP + H(+) [RHEA:16937]
  1-O-alkyl-2-acyl-sn-glycerol + ATP = 1-O-alkyl-2-acyl-sn-glycero-3-phosphate + ADP + H(+) [RHEA:44072]
  1-O-hexadecyl-2-acetyl-sn-glycerol + ATP = 1-O-hexadecyl-2-acetyl-sn-glycero-3-phosphate + ADP + H(+) [RHEA:41676]
  1-O-hexadecyl-sn-glycerol + ATP = 1-O-hexadecyl-sn-glycero-3-phosphate + ADP + H(+) [RHEA:41672]
  1-O-hexadecyl-2-(5Z,8Z,11Z,14Z-eicosatetraenoyl)-sn-glycerol + ATP = 1-O-hexadecyl-2-(5Z,8Z,11Z,14Z-eicosatetraenoyl)-sn-glycero-3-phosphate + ADP + H(+) [RHEA:40403]
  1-hexadecanoyl-2-(9Z-octadecenoyl)-sn-glycerol + ATP = 1-hexadecanoyl-2-(9Z-octadecenoyl)-sn-glycero-3-phosphate + ADP + H(+) [RHEA:43416]
  1-O-hexadecyl-2-(9Z-octadecenoyl)-sn-glycerol + ATP = 1-O-hexadecyl-2-(9Z-octadecenoyl)-sn-glycero-3-phosphate + ADP + H(+) [RHEA:40407]
  1,2-dihexadecanoyl-sn-glycerol + ATP = 1,2-dihexadecanoyl-sn-glycero-3-phosphate + ADP + H(+) [RHEA:63324]
  2-(9Z-octadecenoyl)-glycerol + ATP = 2-(9Z-octadecenoyl)-sn-glycero-3-phosphate + ADP + H(+) [RHEA:63328]
Member: diacylglycerol kinase (ATP) (EC 2.7.1.107). Genes: FD754_002929 (A0A5N3WBA7)
  a 1,2-diacyl-sn-glycerol + ATP = a 1,2-diacyl-sn-glycero-3-phosphate + ADP + H(+) [RHEA:10272]
  1,2-di-(9Z-octadecenoyl)-sn-glycerol + ATP = 1,2-di-(9Z-octadecenoyl)-sn-glycero-3-phosphate + ADP + H(+) [RHEA:40327]
  1-octadecanoyl-2-(9Z,12Z)-octadecadienoyl-sn-glycerol + ATP = 1-octadecanoyl-2-(9Z,12Z-octadecadienoyl)-sn-glycero-3-phosphate + ADP + H(+) [RHEA:40339]
  1-eicosanoyl-2-(5Z,8Z,11Z,14Z)-eicosatetraenoyl-sn-glycerol + ATP = 1-eicosanoyl-2-(5Z,8Z,11Z,14Z)-eicosatetraenoyl-sn-glycero-3-phosphate + ADP + H(+) [RHEA:40331]
  1-hexadecanoyl-2-(5Z,8Z,11Z,14Z-eicosatetraenoyl)-sn-glycerol + ATP = 1-hexadecanoyl-2-(5Z,8Z,11Z,14Z-eicosatetraenoyl)-sn-glycero-3-phosphate + ADP + H(+) [RHEA:40335]
  1,2-di-(5Z,8Z,11Z,14Z)-eicosatetraenoyl-sn-glycerol + ATP = 1,2-di-(5Z,8Z,11Z,14Z)-eicosatetraenoyl-sn-glycero-3-phosphate + ADP + H(+) [RHEA:40351]
  1,2-di-(9Z,12Z-octadecadienoyl)-sn-glycerol + ATP = 1,2-di-(9Z,12Z-octadecadienoyl)-sn-glycero-3-phosphate + ADP + H(+) [RHEA:40355]
Member: diacylglycerol kinase (ATP) (EC 2.7.1.107). Genes: FD754_018238 (A0A5N3UWX4), FD754_020058 (A0A5N3V1V1), FD754_020205 (A0A5N3V2Q2)
  1,2-di-(9Z-octadecenoyl)-sn-glycerol + ATP = 1,2-di-(9Z-octadecenoyl)-sn-glycero-3-phosphate + ADP + H(+) [RHEA:40327]
  a 1,2-diacyl-sn-glycerol + ATP = a 1,2-diacyl-sn-glycero-3-phosphate + ADP + H(+) [RHEA:10272]
Member: diacylglycerol kinase (ATP) (EC 2.7.1.107); ceramide kinase (EC 2.7.1.138); acylglycerol kinase (EC 2.7.1.94). Genes: FD754_021419 (A0A5N3V5R1)
  1,2-di-(9Z-octadecenoyl)-sn-glycerol + ATP = 1,2-di-(9Z-octadecenoyl)-sn-glycero-3-phosphate + ADP + H(+) [RHEA:40327]
  a 1,2-diacyl-sn-glycerol + ATP = a 1,2-diacyl-sn-glycero-3-phosphate + ADP + H(+) [RHEA:10272]
  an N-acylsphing-4-enine + ATP = an N-acylsphing-4-enine 1-phosphate + ADP + H(+) [RHEA:17929]
  a 2-acylglycerol + ATP = a 2-acyl-sn-glycerol 3-phosphate + ADP + H(+) [RHEA:39847]
  1-hexadecanoyl-sn-glycerol + ATP = 1-hexadecanoyl-sn-glycero-3-phosphate + ADP + H(+) [RHEA:43308]
  N-(hexanoyl)sphing-4-enine + ATP = N-hexanoylsphing-4-enine 1-phosphate + ADP + H(+) [RHEA:43312]
  2-(5Z,8Z,11Z,14Z-eicosatetraenoyl)-glycerol + ATP = 2-(5Z,8Z,11Z,14Z-eicosatetraenoyl)-sn-glycero-3-phosphate + ADP + H(+) [RHEA:43316]
  1-(9Z-octadecenoyl)-sn-glycerol + ATP = 1-(9Z-octadecenoyl)-sn-glycero-3-phosphate + ADP + H(+) [RHEA:41079]
  a 1-acyl-sn-glycerol + ATP = a 1-acyl-sn-glycero-3-phosphate + ADP + H(+) [RHEA:33747]
  1-(5Z,8Z,11Z,14Z-eicosatetraenoyl)-sn-glycerol + ATP = 1-(5Z,8Z,11Z,14Z-eicosatetraenoyl)-sn-glycero-3-phosphate + ADP + H(+) [RHEA:43328]
  a monoacylglycerol + ATP = a monoacyl-sn-glycero-3-phosphate + ADP + H(+) [RHEA:19293]
Member: diacylglycerol kinase (ATP) (EC 2.7.1.107). Genes: FD754_019429 (A0A5N3V042)
  1,2-di-(9Z-octadecenoyl)-sn-glycerol + ATP = 1,2-di-(9Z-octadecenoyl)-sn-glycero-3-phosphate + ADP + H(+) [RHEA:40327]
  a 1,2-diacyl-sn-glycerol + ATP = a 1,2-diacyl-sn-glycero-3-phosphate + ADP + H(+) [RHEA:10272]
  1-octadecanoyl-2-(5Z,8Z,11Z,14Z-eicosatetraenoyl)-sn-glycerol + ATP = 1-octadecanoyl-2-(5Z,8Z,11Z,14Z-eicosatetraenoyl)-sn-glycero-3-phosphate + ADP + H(+) [RHEA:40323]
Member: diacylglycerol O-acyltransferase (EC 2.3.1.20); retinol O-fatty-acyltransferase (EC 2.3.1.76). Genes: FD754_004128 (A0A5N3WE14)
  1-O-(9Z-octadecenyl)-glycerol + (9Z)-octadecenoyl-CoA = 1-O-(9Z-octadecyl)-3-(9Z-octadecenoyl)-glycerol + CoA [RHEA:55340]
  1,2-di-(9Z-octadecenoyl)-sn-glycerol + (9Z)-octadecenoyl-CoA = 1,2,3-tri-(9Z-octadecenoyl)-glycerol + CoA [RHEA:38219]
  2-(9Z-octadecenoyl)-glycerol + (9Z)-octadecenoyl-CoA = 1,2-di-(9Z-octadecenoyl)-sn-glycerol + CoA [RHEA:37911]
  1-(9Z-octadecenoyl)-glycerol + (9Z)-octadecenoyl-CoA = 1,2-di-(9Z-octadecenoyl)-glycerol + CoA [RHEA:37915]
  hexadecane-1,2-diol + 2 hexadecanoyl-CoA = 1,2-O,O-dihexadecanoyl-1,2-hexadecanediol + 2 CoA [RHEA:38211]
  13-cis-retinol + hexadecanoyl-CoA = 13-cis-retinyl hexadecanoate + CoA [RHEA:55296]
  hexadecan-1-ol + hexadecanoyl-CoA = hexadecyl hexadecanoate + CoA [RHEA:38167]
  hexadecane-1,2-diol + hexadecanoyl-CoA = 2-hydroxyhexadecyl hexadecanoate + CoA [RHEA:38171]
  2-(9Z-octadecenoyl)-glycerol + hexadecanoyl-CoA = 1-hexadecanoyl-2-(9Z-octadecenoyl)-sn-glycerol + CoA [RHEA:38071]
  an acyl-CoA + a 1,2-diacyl-sn-glycerol = a triacyl-sn-glycerol + CoA [RHEA:10868]
  1,3-di-(9Z-octadecenoyl)-glycerol + (9Z)-octadecenoyl-CoA = 1,2,3-tri-(9Z-octadecenoyl)-glycerol + CoA [RHEA:38435]
  2,3-di-(9Z)-octadecenoyl-sn-glycerol + (9Z)-octadecenoyl-CoA = 1,2,3-tri-(9Z-octadecenoyl)-glycerol + CoA [RHEA:38439]
  1-octadecanoyl-2-(5Z,8Z,11Z,14Z-eicosatetraenoyl)-sn-glycerol + (9Z)-octadecenoyl-CoA = 1-octadecanoyl-2-(5Z,8Z,11Z,14Z)-eicosatetraenoyl-3-(9Z)-octadecenoyl-sn-glycerol + CoA [RHEA:38307]
  1,2-di-(9Z-octadecenoyl)-glycerol + (9Z)-octadecenoate + H(+) = 1,2,3-tri-(9Z-octadecenoyl)-glycerol + H2O [RHEA:38379]
  all-trans-retinol + hexadecanoyl-CoA = all-trans-retinyl hexadecanoate + CoA [RHEA:38175]
  1-O-(9Z-octadecyl)-3-(9Z-octadecenoyl)-glycerol + (9Z)-octadecenoyl-CoA = 1-O-(9Z-octadecenyl)-2,3-di-(9Z-octadecenoyl)glycerol + CoA [RHEA:55344]
  1,2-di-(9Z-octadecenoyl)-sn-glycerol + hexadecanoyl-CoA = 1,2-di-(9Z)-octadecenoyl-3-hexadecanoyl-sn-glycerol + CoA [RHEA:38163]
  all-trans-retinol + an acyl-CoA = an all-trans-retinyl ester + CoA [RHEA:11488]
